Glutathione biosynthesis in Novosphingobium pentaromativorans US6-1

Class: Sulfur metabolism. Proteins placed by automatic annotation (unreviewed entries).

Sub-pathway: glutathione from L-cysteine and L-glutamate
Step 2 of 2: glutathione synthase (EC 6.3.2.3). Genes: gshB (NSU_4365, G6EJ44)
  gamma-L-glutamyl-L-cysteine + glycine + ATP = glutathione + ADP + phosphate + H(+) [RHEA:13557]
